Organism: Rattus norvegicus

Inferred computationally, by protein orthology, from the curated human pathway; names of forms and residue numbers follow that pathway's proteins.

Steps, following the curated links (steps without a link are placed after those that make their inputs):

(1) Sepiapterin reductase (SPR) is phosphorylated by Ca2+/calmodulin-dependent protein kinase II
Equation: 2 ATP + SPR dimer -> p-SPR dimer + 2 ADP
Takes place in: cytosol
Catalyst: PRKG2, cGMP-dependent protein kinase activity (EC 2.7.11.12)
Where:
  SPR dimer = complex of 2 SPR
  p-SPR dimer = complex of 2 p-S213-SPR (Spr)
  p-S213-SPR (Spr): with O-phospho-L-serine at 213
Evidence (PubMed): 8137944, 11825621
Followed by: step 8

(2) Salvage - Sepiapterin is reduced to q-BH2
Equation: NADPH + sepiapterin + H+ -> NADP+ + q-BH2
Takes place in: cytosol
Catalyst: p-SPR dimer, sepiapterin reductase (NADP+) activity (EC 1.1.1.153)
Where:
  sepiapterin = L-sepiapterin
  q-BH2 = L-erythro-7,8-dihydrobiopterin
Evidence (PubMed): 18511317
Followed by: step 3

(3) BH2 binding can lead to eNOS uncoupling
Equation: p-S1177-eNOS:CaM:HSP90:p-AKT1:BH4 [plasma membrane] + q-BH2 [cytosol] -> BH4 [cytosol] + p-S1177-eNOS:CaM:HSP90:p-AKT1:BH2 [plasma membrane]
Catalyst: p-S1177-eNOS:CaM:HSP90:p-AKT1:BH4 [plasma membrane], tetrahydrobiopterin binding (active unit: phospho-2xPalmC-MyrG-p-S1177-NOS3 (Nos3))
Where:
  p-S1177-eNOS:CaM:HSP90:p-AKT1:BH4 = complex of BH4, p-S1177-eNOS:CaM:HSP90:p-AKT1
  BH4 = sapropterin
  p-S1177-eNOS:CaM:HSP90:p-AKT1 = complex of p-T308,S473-AKT1 (Akt1), CALM1:4xCa2+, Hsp90aa1(2-732), p-S1177-eNOS dimer
  p-T308,S473-AKT1 (Akt1): with O-phospho-L-threonine at 308, O-phospho-L-serine at 473
  CALM1:4xCa2+ = complex of 4 Ca2+, CALM1 (Calm3)
  p-S1177-eNOS dimer = complex of 2 BH4, Zn2+, 2 FAD(3-), 2 FMN, 2 ferroheme, 2 phospho-2xPalmC-MyrG-p-S1177-NOS3 (Nos3)
  ferroheme = ferroheme b(2-)
  phospho-2xPalmC-MyrG-p-S1177-NOS3 (Nos3): with O-phospho-L-serine at 1177, S-palmitoyl-L-cysteine at 15, S-palmitoyl-L-cysteine at 26, N-myristoylglycine at 2
  p-S1177-eNOS:CaM:HSP90:p-AKT1:BH2 = complex of p-T308,S473-AKT1 (Akt1), q-BH2, CALM1:4xCa2+, Hsp90aa1(2-732), p-S1177-eNOS dimer
Evidence (PubMed): 11879202
Leads on, in another pathway, to: NADPH + 2 O2 => H(+) + NADP(+) + 2 superoxide

(4) GCHFR binds to GCH1 and negatively regulates its activity
Equation: 2 GCHFR pentamer + GCH1 decamer -> 2GCHFR:GCH1
Takes place in: cytosol
Catalyst: GCHFR pentamer, enzyme inhibitor activity
Where:
  GCHFR pentamer = complex of 5 GCHFR
  GCH1 decamer = complex of 5 GCH1 dimer
  GCH1 dimer = complex of 2 GCH1
  2GCHFR:GCH1 = complex of 2 GCHFR pentamer, GCH1 decamer
Evidence (PubMed): 8502995, 16778797, 16696853

(5) GCH1 reduces GTP to dihydroneopterin triphosphate
Equation: GTP + H2O -> DHNTP + HCOOH
Takes place in: cytosol
Catalyst: GCH1 decamer, GTP cyclohydrolase I activity (EC 3.5.4.16)
Activators (+): L-Phe
Negative regulators: 2GCHFR:GCH1 | BH4
Where:
  DHNTP = 7,8-dihydroneopterin 3'-triphosphate(4-)
  HCOOH = formate
  L-Phe = L-phenylalanine zwitterion
Evidence (PubMed): 8068008, 7663943
Followed by: step 7

(6) PTPS is phosphorylated by cGMP-dependant protein kinase II
Equation: 6 ATP + PTPS hexamer -> p-PTPS hexamer + 6 ADP
Takes place in: cytosol
Catalyst: PRKG2, cGMP-dependent protein kinase activity (EC 2.7.11.12)
Where:
  PTPS hexamer = complex of 6 PTS
  p-PTPS hexamer = complex of 6 p-S19-PTS (Pts), 6 Zn2+
  p-S19-PTS (Pts): with O-phospho-L-serine at 19
Evidence (PubMed): 10531334
Followed by: step 7

(7) DHNTP is dephosphorylated by PTPS to PTHP
Equation: DHNTP -> PTHP + PPP
Takes place in: cytosol
Catalyst: p-PTPS hexamer, 6-pyruvoyltetrahydropterin synthase activity (EC 4.2.3.12)
Where:
  PTHP = dyspropterin
  PPP = triphosphate ion
Evidence (PubMed): 3536512, 7563095, 10531334, 8137809, 8307017
Followed by: step 8

(8) PTHP is reduced to BH4 by sepiapterin reductase (SPR)
Equation: PTHP + 2 NADPH -> BH4 + 2 NADP+
Takes place in: cytosol
Catalyst: p-SPR dimer, sepiapterin reductase (NADP+) activity (EC 1.1.1.153)
Evidence (PubMed): 1883349

(9) The cofactor BH4 is required for electron transfer in the eNOS catalytic cycle
Equation: BH4 [cytosol] + p-S1177-eNOS:CaM:HSP90:p-AKT1 [plasma membrane] -> p-S1177-eNOS:CaM:HSP90:p-AKT1:BH4 [plasma membrane]
Catalyst: p-S1177-eNOS:CaM:HSP90:p-AKT1 [plasma membrane], tetrahydrobiopterin binding (active unit: phospho-2xPalmC-MyrG-p-S1177-NOS3 (Nos3))
Evidence (PubMed): 19583767, 15476407
Follows, from another pathway: AKT1 phosphorylates eNOS
Leads on, in another pathway, to: NO biosynthesis

Participating genes (9): Akt1, Calm3, Gch1, Gchfr, Hsp90aa1, Nos3, Prkg2, Pts, Spr

Name of the pathway: Tetrahydrobiopterin (BH4) synthesis, recycling, salvage and regulation
Reactome R-RNO-1474151; GO: tetrahydrobiopterin metabolic process (GO:0046146)

Parent pathway: Metabolism of cofactors

Evidence (PubMed): 10727395, 21550412, 18321209, 17555404